Peptidoglycan biosynthesis in Pseudomonas borbori

Class: Cell wall biogenesis. Proteins placed by automatic annotation (unreviewed entries).

Member: D-alanine--D-alanine ligase (EC 6.3.2.4). Genes: ddl (SAMN05216190_1466, A0A1I5WXS9)
  2 D-alanine + ATP = D-alanyl-D-alanine + ADP + phosphate + H(+) [RHEA:11224]
Member: UDP-N-acetylmuramate dehydrogenase (EC 1.3.1.98). Genes: murB (SAMN05216190_102168, A0A1I5L187)
  UDP-N-acetyl-alpha-D-muramate + NADP(+) = UDP-N-acetyl-3-O-(1-carboxyvinyl)-alpha-D-glucosamine + NADPH + H(+) [RHEA:12248]
Member: glutamate racemase (EC 5.1.1.3). Genes: murI (SAMN05216190_13737, A0A1I5WAF5)
  L-glutamate = D-glutamate [RHEA:12813]
Member: UDP-N-acetylmuramoyl-L-alanine--D-glutamate ligase (EC 6.3.2.9). Genes: murD (SAMN05216190_14610, A0A1I5WY91)
  UDP-N-acetyl-alpha-D-muramoyl-L-alanine + D-glutamate + ATP = UDP-N-acetyl-alpha-D-muramoyl-L-alanyl-D-glutamate + ADP + phosphate + H(+) [RHEA:16429]
Member: UDP-N-acetylglucosamine 1-carboxyvinyltransferase (EC 2.5.1.7). Genes: murA (SAMN05216190_12261, A0A1I5TYE5)
  phosphoenolpyruvate + UDP-N-acetyl-alpha-D-glucosamine = UDP-N-acetyl-3-O-(1-carboxyvinyl)-alpha-D-glucosamine + phosphate [RHEA:18681]
Member: UDP-N-acetylmuramate--L-alanine ligase (EC 6.3.2.8). Genes: murC (SAMN05216190_1467, A0A1I5WY09)
  UDP-N-acetyl-alpha-D-muramate + L-alanine + ATP = UDP-N-acetyl-alpha-D-muramoyl-L-alanine + ADP + phosphate + H(+) [RHEA:23372]
Member: UDP-N-acetylmuramoyl-L-alanyl-D-glutamate--2,6-diaminopimelate ligase (EC 6.3.2.13). Genes: murE (SAMN05216190_14613, A0A1I5WYX8)
  UDP-N-acetyl-alpha-D-muramoyl-L-alanyl-D-glutamate + meso-2,6-diaminopimelate + ATP = UDP-N-acetyl-alpha-D-muramoyl-L-alanyl-gamma-D-glutamyl-meso-2,6-diaminopimelate + ADP + phosphate + H(+) [RHEA:23676]
Member: peptidoglycan glycosyltransferase (EC 2.4.99.28). Genes: mtgA (SAMN05216190_1044, A0A1I5LZK8), SAMN05216190_10680 (A0A1I5NDF6), mrdB (SAMN05216190_106146, A0A1I5NFR2), SAMN05216190_11347 (A0A1I5RHQ5), SAMN05216190_11980 (A0A1I5TCS0), ftsW (SAMN05216190_1469, A0A1I5WY56)
  [GlcNAc-(1->4)-Mur2Ac(oyl-L-Ala-gamma-D-Glu-L-Lys-D-Ala-D-Ala)](n)-di-trans,octa-cis-undecaprenyl diphosphate + beta-D-GlcNAc-(1->4)-Mur2Ac(oyl-L-Ala-gamma-D-Glu-L-Lys-D-Ala-D-Ala)-di-trans,octa-cis-undecaprenyl diphosphate = [GlcNAc-(1->4)-Mur2Ac(oyl-L-Ala-gamma-D-Glu-L-Lys-D-Ala-D-Ala)](n+1)-di-trans,octa-cis-undecaprenyl diphosphate + di-trans,octa-cis-undecaprenyl diphosphate + H(+) [RHEA:23708]
Member: UDP-N-acetylmuramoyl-tripeptide--D-alanyl-D-alanine ligase (EC 6.3.2.10). Genes: murF (SAMN05216190_14612, A0A1I5WY96)
  D-alanyl-D-alanine + UDP-N-acetyl-alpha-D-muramoyl-L-alanyl-gamma-D-glutamyl-meso-2,6-diaminopimelate + ATP = UDP-N-acetyl-alpha-D-muramoyl-L-alanyl-gamma-D-glutamyl-meso-2,6-diaminopimeloyl-D-alanyl-D-alanine + ADP + phosphate + H(+) [RHEA:28374]
Member: phospho-N-acetylmuramoyl-pentapeptide-transferase (EC 2.7.8.13). Genes: mraY (SAMN05216190_14611, A0A1I5WY48)
  UDP-N-acetyl-alpha-D-muramoyl-L-alanyl-gamma-D-glutamyl-meso-2,6-diaminopimeloyl-D-alanyl-D-alanine + di-trans,octa-cis-undecaprenyl phosphate = di-trans,octa-cis-undecaprenyl diphospho-N-acetyl-alpha-D-muramoyl-L-alanyl-D-glutamyl-meso-2,6-diaminopimeloyl-D-alanyl-D-alanine + UMP [RHEA:28386]
Member: undecaprenyldiphospho-muramoylpentapeptide beta-N-acetylglucosaminyltransferase (EC 2.4.1.227). Genes: murG (SAMN05216190_1468, A0A1I5WXU1)
  di-trans,octa-cis-undecaprenyl diphospho-N-acetyl-alpha-D-muramoyl-L-alanyl-D-glutamyl-meso-2,6-diaminopimeloyl-D-alanyl-D-alanine + UDP-N-acetyl-alpha-D-glucosamine = di-trans,octa-cis-undecaprenyl diphospho-[N-acetyl-alpha-D-glucosaminyl-(1->4)]-N-acetyl-alpha-D-muramoyl-L-alanyl-D-glutamyl-meso-2,6-diaminopimeloyl-D-alanyl-D-alanine + UDP + H(+) [RHEA:31227]
Other members. Genes: SAMN05216190_102198 (A0A1I5L1U6), SAMN05216190_10476 (A0A1I5M4F2), SAMN05216190_106142 (A0A1I5NFS4), mrdA (SAMN05216190_106147, A0A1I5NFZ4), SAMN05216190_11175 (A0A1I5QRD8), murJ (SAMN05216190_11853, A0A1I5T3L3), SAMN05216190_11961 (A0A1I5TB41), SAMN05216190_13114 (A0A1I5VIR7), ftsI (SAMN05216190_14614, A0A1I5WYF0)
